One subsystem of EMBL GEMs Chlamydia trachomatis D UW 3 CX, a genome-scale metabolic model of Chlamydia trachomatis D UW 3 CX: 17 reactions and 6 genes.
The model file names no subsystems; reactions are grouped by the subsystem or pathway that their identifiers have in BiGG, VMH, KEGG or MetaCyc, so a group may be only a fragment of its pathway.

- D-Ribulose 5-phosphate <-> D-Arabinose 5-phosphate in the cytosol. Arabinose-5-phosphate isomerase (EC 5.3.1.13), encoded by NP_219909.1.
- ATP + CoA + Propionate (n-C3:0) -> ADP + Phosphate + Propanoyl-CoA in the cytosol. Acetate-CoA ligase (ADP-forming) (EC 6.2.1.13), no gene assigned.
- D Arabinose <-> D-Ribulose in the cytosol. L-fucose isomerase (EC 5.3.1.3), encoded by NP_220311.1.
- Glycerol 3-phosphate + NADP+ <-> Dihydroxyacetone phosphate + H+ + NADPH in the cytosol. Glycerol-3-phosphate dehydrogenase (NADP) (EC 1.1.1.94), encoded by NP_220233.1.
- Alpha-D-Galactose 1-phosphate + H2O -> D-Galactose + Phosphate in the periplasm. D-galactose 1-phosphatase (EC 3.1.3.94), encoded by NP_220003.1.
- ATP + D-Mannose -> ADP + H+ + D-Mannose 6-phosphate in the cytosol. Hexokinase (D-mannose:ATP) (EC 2.7.1.7), no gene assigned.
- D-Mannose 1-phosphate <-> D-Mannose 6-phosphate in the cytosol. Phosphomannomutase (EC 5.4.2.8), encoded by NP_219800.1.
- 2-Deoxy-D-ribose 1-phosphate <-> 2-Deoxy-D-ribose 5-phosphate in the cytosol. Phosphopentomutase 2 (deoxyribose) (EC 5.4.2.7), no gene assigned.
- 2-Deoxy-D-ribose 5-phosphate -> Acetaldehyde + Glyceraldehyde 3-phosphate in the cytosol. Deoxyribose-phosphate aldolase (EC 4.1.2.4), no gene assigned.
- Maltose + Maltotriose -> D-Glucose + Maltotetraose in the cytosol. Amylomaltase (maltotriose) (EC 2.4.1.25), encoded by NP_219590.1.
- Maltose + Maltotetraose -> D-Glucose + Maltopentaose in the cytosol. Amylomaltase (maltotetraose) (EC 2.4.1.25), encoded by NP_219590.1.
- Maltose + Maltopentaose -> D-Glucose + Maltohexaose in the cytosol. Amylomaltase (maltopentaose) (EC 2.4.1.25), encoded by NP_219590.1.
- Maltose + Maltohexaose -> D-Glucose + Maltoheptaose in the cytosol. Amylomaltase (maltohexaose) (EC 2.4.1.25), encoded by NP_219590.1.
- H2O + Maltoheptaose -> D-Glucose + Maltohexaose in the cytosol. Maltodextrin glucosidase (maltoheptaose) (EC 3.2.1.20), no gene assigned.
- H2O + Maltohexaose -> D-Glucose + Maltopentaose in the cytosol. Maltodextrin glucosidase (maltohexaose) (EC 3.2.1.20), no gene assigned.
- H2O + Maltopentaose -> D-Glucose + Maltotetraose in the cytosol. Maltodextrin glucosidase (maltopentaose) (EC 3.2.1.74), no gene assigned.
- H2O + Maltotetraose -> D-Glucose + Maltotriose in the cytosol. Maltodextrin glucosidase (maltotetraose), no gene assigned.

Subsystem: Alternate Carbon Metabolism